Lysine degradation - Aquisphaera giovannonii
KEGG pathway agv00310
Organism: Aquisphaera giovannonii (Prokaryotes > Bacteria > Planctomycetota > Aquisphaera)
Projected from a reference pathway through KEGG orthologs, so not all of it need apply to this organism.
Class: Metabolism > Amino acid metabolism

Reactions:
- 5-Oxopentanoate <=> Glutarate. 5-Oxopentanoate + NAD+ + H2O <=> Glutarate + NADH + H+ (R02401, EC 1.2.1.20). Catalysed by succinate-semialdehyde dehydrogenase / glutarate-semialdehyde dehydrogenase: gabD (OJF2_36710).
- Acetoacetyl-CoA => Acetyl-CoA. 2 Acetyl-CoA <=> CoA + Acetoacetyl-CoA (R00238, EC 2.3.1.9). Catalysed by acetyl-CoA C-acetyltransferase: thlA (OJF2_37010).
- [Dihydrolipoyllysine-residue succinyltransferase] S-glutaryldihydrolipoyllysine => Glutaryl-CoA. Glutaryl-CoA + Enzyme N6-(dihydrolipoyl)lysine <=> CoA + [Dihydrolipoyllysine-residue succinyltransferase] S-glutaryldihydrolipoyllysine (R02571, EC 2.3.1.61). Catalysed by 2-oxoglutarate dehydrogenase E2 component (dihydrolipoamide succinyltransferase): sucB (OJF2_48520).
- Enzyme N6-(dihydrolipoyl)lysine => Enzyme N6-(lipoyl)lysine. Enzyme N6-(dihydrolipoyl)lysine + NAD+ <=> Enzyme N6-(lipoyl)lysine + NADH + H+ (R07618, EC 1.8.1.4). Catalysed by dihydrolipoyl dehydrogenase: lpd3_1 (OJF2_48510), lpd3_2 (OJF2_52330).
- D-Lysine <=> 6-Amino-2-oxohexanoate. D-Lysine + 2-Oxo acid <=> 6-Amino-2-oxohexanoate + D-Amino acid (R02851, EC 2.6.1.21). Catalysed by D-alanine transaminase: dat (OJF2_60980).
- 4-Trimethylammoniobutanal => 4-Trimethylammoniobutanoate. 4-Trimethylammoniobutanal + NAD+ + H2O <=> 4-Trimethylammoniobutanoate + NADH + H+ (R03283, EC 1.2.1.3). Catalysed by aldehyde dehydrogenase (NAD+): betB (OJF2_56630).
